Urea cycle in Bacteroides acidifaciens 1e8A
Subsystem of AGORA2 Bacteroides acidifaciens 1e8A, a genome-scale metabolic model of Bacteroides acidifaciens 1e8A, version 2.01. It holds 4 reactions and 3 genes.

reaction | equation | compartment | EC | gene rule | PMID
Acetylornithine deacetylase, reversible | N(2)-acetyl-L-ornithine + H2O <=> Acetate + Ornithine | cytosol | 3.5.1.14, 3.5.1.16 | VK10_RS11460 | -
N-acetyl-g-glutamyl-phosphate reductase | 2-acetamido-5-oxopentanoate + NADP+ + phosphate <=> N-acetyl-L-gamma-glutamyl phosphate(3-) + H+ + NADPH | cytosol | 1.2.1.38 | VK10_RS10070 | -
Arginase | L-arginine + H2O => Ornithine + Urea | cytosol | 3.5.3.1 | VK10_RS04245 | -
L-Glutamate 5-Semialdehyde Dehydratase (Spontaneous) | L-Glutamate 5-semialdehyde => 1-Pyrroline-5-carboxylate + H2O + H+ | cytosol | - | - | -